One subsystem of 1907662.33 (emmamglass/ProbioticsAndWomensHealth), a genome-scale metabolic model of Raoultibacter timonensis: 3 reactions and 3 genes.
The model file names no subsystems; reactions are grouped by the subsystem or pathway that their identifiers have in BiGG, VMH, KEGG or MetaCyc, so a group may be only a fragment of its pathway.

reaction | equation | compartment | EC | gene rule | PMID
Dtdp-4-Dehydro-6-Deoxy-Alpha-D-Glucopyranose:Dtdp-3-Dehydro-6-Deoxy-Alpha-D-Galactopyranose Isomerase | dTDP-4-oxo-6-deoxy-D-glucose <-> TDP-3-keto-6-deoxy--alphaD-galactose | cytosol | 5.3.2.3 | ag:AAS55720 | -
Dtdp-3-Amino-3,6-Dideoxy-Alpha-D-Galactopyranose:2-Oxoglutarate Aminotransferase | dTDP-3-amino-3,6-dideoxy-alpha-D-galactopyranose + 2-Oxoglutarate <-> TDP-3-keto-6-deoxy--alphaD-galactose + L-Glutamate | cytosol | 2.6.1.90 | ag:AAS55722 | -
acetyl-CoA:dTDP-3-amino-3,6-dideoxy-alpha-D-galactopyranose 3-N-acetyltransferase | Acetyl-CoA + dTDP-3-amino-3,6-dideoxy-alpha-D-galactopyranose -> dTDP-3-N-acetyl-alpha-D-fucosamine + CoA + H+ | cytosol | 2.3.1.197 | ag:AAS55721 | -

Subsystem: dTDP-3-acetamido-alpha-D-fucose biosynthesis